Phenylalanine metabolism - Dyella stictolepturae 20L07
KEGG pathway dsg00360
Organism: Dyella stictolepturae 20L07 (Prokaryotes > Bacteria > other Gammaproteobacteria > Lysobacterales)
Projected from a reference pathway through KEGG orthologs, so not all of it need apply to this organism.
Only part of this genome's gene assignments is listed here.
Class: Metabolism > Amino acid metabolism

Reactions:
- Phenylpyruvate <=> L-Phenylalanine. L-Phenylalanine + 2-Oxoglutarate <=> Phenylpyruvate + L-Glutamate (R00694, EC 2.6.1.9). Catalysed by histidinol-phosphate aminotransferase: hisC (ACQZ29_10310).
